# Aldosterone-regulated sodium reabsorption - Rattus norvegicus (rat)
KEGG pathway rno04960
Organism: Rattus norvegicus (rat) (Eukaryotes > Animals > Mammals > Rodents)
Derived from the reference map by orthology, which does not show that the pathway is active here.
Class: Organismal Systems > Excretory system

Sodium transport across the tight epithelia of Na+ reabsorbing tissues such as the distal part of the kidney nephron and colon is the major factor determining total-body Na+ levels, and thus, long-term blood pressure. Aldosterone plays a major role in sodium and potassium metabolism by binding to epithelial mineralocorticoid receptors (MR) in the renal collecting duct cells localized in the distal nephron, promoting sodium resorption and potassium excretion. Aldosterone enters a target cell and binds MR, which translocates into the nucleus and regulates gene transcription. Activation of MR leads to increased expression of Sgk-1, which phosphorylates Nedd4-2, an ubiquitin-ligase which targets ENAC to proteosomal degradation. Phosphorylated Nedd4-2 dissociates from ENAC, increasing its apical membrane abundance. Activation of MR also leads to increased expression of Na+/K+-ATPase, thus causing a net increase in sodium uptake from the renal filtrate. The specificity of MR for aldosterone is provided by 11beta-HSD2 by the rapid conversion of cortisol to cortisone in renal cortical collecting duct cells. Recently, besides genomic effects mediated by activated MR, rapid aldosterone actions that are independent of translation and transcription have been documented.

[Interactions and regulation]
- Cortisol changes state to Cortisone.
- Cortisol activates Nr3c2.
- Nr3c2 induces expression of Scnn1b/Scnn1g/Scnn1a, Sgk1, Kras, Fxyd4 and Atp1a1 group (Atp1a1, Atp1a2, Atp1a3, Atp1b2, Atp1b3, Atp1b1, Atp1a4, Fxyd2, Atp1b4).
- Sgk1 activates Kcnj1.
- Sgk1 inhibits Nedd4l by phosphorylation.
- Nedd4l ubiquitinates Scnn1b/Scnn1g/Scnn1a.
- Kras indirectly activates Pik3ca group (Pik3ca, Pik3r1, Pik3r2, Pik3cg, Pik3cd, Pik3r5, Pik3r3, Pik3cb).
- Pik3ca group activates Phosphatidylinositol-3,4,5-trisphosphate.
- Phosphatidylinositol-3,4,5-trisphosphate activates Pdpk1.
- Pdpk1 activates Sgk1 by phosphorylation.
- Aldosterone activates Nr3c2.
- Sfnl1/Sfn binds Nedd4l.
- Ins1/Ins2 activates Insr.
- Insr activates Irs1.
- Irs1 activates Pik3ca group.
- Igf1 activates Insr.

[Genes]
- 103690862: 14-3-3 protein sigma-like [K06644]
- Nherf2 (116501): Na(+)/H(+) exchange regulatory cofactor NHE-RF2 [K13358]
- Mapk1 (116590): mitogen-activated protein kinase 1 [K04371; EC 2.7.11.24]
- 134484121: LOW QUALITY PROTEIN: phosphatidylinositol 4,5-bisphosphate 3-kinase catalytic subunit alpha isoform-like [K00922; EC 2.7.1.153]
- Pik3ca (170911): phosphatidylinositol 4,5-bisphosphate 3-kinase catalytic subunit alpha isoform [K00922; EC 2.7.1.153]
- Atp1a1 (24211): sodium/potassium-transporting ATPase subunit alpha-1 precursor [K01539; EC 7.2.2.13]
- Atp1a2 (24212): sodium/potassium-transporting ATPase subunit alpha-2 precursor [K01539; EC 7.2.2.13]
- Atp1a3 (24213): sodium/potassium-transporting ATPase subunit alpha-3 [K01539; EC 7.2.2.13]
- Atp1b2 (24214): sodium/potassium-transporting ATPase subunit beta-2 [K01540]
- Igf1 (24482): insulin-like growth factor I isoform d preproprotein [K05459]
- Ins1 (24505): insulin-1 preproprotein [K04526]
- Ins2 (24506): insulin-2 preproprotein [K04526]
- Kcnj1 (24521): ATP-sensitive inward rectifier potassium channel 1 isoform 2 [K04995]
- Kras (24525): GTPase KRas [K07827]
- Prkca (24680): protein kinase C alpha type [K02677; EC 2.7.11.13]
- Prkcg (24681): protein kinase C gamma type [K19663; EC 2.7.11.13]
- Scnn1b (24767): amiloride-sensitive sodium channel subunit beta [K04825]
- Scnn1g (24768): amiloride-sensitive sodium channel subunit gamma [K04827]
- Insr (24954): insulin receptor preproprotein [K04527; EC 2.7.10.1]
- Prkcb (25023): protein kinase C beta type isoform 2 [K19662; EC 2.7.11.13]
- Hsd11b2 (25117): corticosteroid 11-beta-dehydrogenase isozyme 2 [K00071; EC 1.1.1.-]
- Scnn1a (25122): amiloride-sensitive sodium channel subunit alpha [K04824]
- Atp1b3 (25390): sodium/potassium-transporting ATPase subunit beta-3 [K01540]
- Irs1 (25467): insulin receptor substrate 1 [K16172]
- Pik3r1 (25513): phosphatidylinositol 3-kinase regulatory subunit alpha [K02649]
- Atp1b1 (25650): sodium/potassium-transporting ATPase subunit beta-1 [K01540]
- Nr3c2 (25672): mineralocorticoid receptor [K08555]
- Atp1a4 (29132): sodium/potassium-transporting ATPase subunit alpha-4 [K01539; EC 7.2.2.13]
- Nedd4l (291553): E3 ubiquitin-protein ligase NEDD4-like [K13305; EC 2.3.2.26]
- Sgk1 (29517): serine/threonine-protein kinase Sgk1 isoform 1 [K13302; EC 2.7.11.1]
- Fxyd2 (29639): sodium/potassium-transporting ATPase subunit gamma isoform a [K01538]
- Pik3r2 (29741): phosphatidylinositol 3-kinase regulatory subunit beta [K02649]
- Sfnl1 (298795): stratifin like 1 [K06644]
- Sfn (313017): 14-3-3 protein sigma [K06644]
- Pik3cd (366508): phosphatidylinositol 4,5-bisphosphate 3-kinase catalytic subunit delta isoform [K00922; EC 2.7.1.153]
- Mapk3 (50689): mitogen-activated protein kinase 3 [K04371; EC 2.7.11.24]
- Pik3r3 (60664): phosphatidylinositol 3-kinase regulatory subunit gamma [K02649]
- Fxyd4 (64190): FXYD domain-containing ion transport regulator 4 precursor [K13359]
- Pdpk1 (81745): 3-phosphoinositide-dependent protein kinase 1 [K06276; EC 2.7.11.1]
- Atp1b4 (84396): protein ATP1B4 [K01540]
- Pik3cb (85243): phosphatidylinositol 4,5-bisphosphate 3-kinase catalytic subunit beta isoform [K00922; EC 2.7.1.153]

[Compounds on the reference map, across all species]
Potassium cation; 3',5'-Cyclic AMP; Cl-; Cortisol; Cortisone; Sodium cation; Aldosterone; Phosphatidylinositol-3,4,5-trisphosphate

[Related pathways]
- Steroid hormone biosynthesis; Ubiquitin mediated proteolysis; Tight junction

[References]
- Connell JM and Davies E. The new biology of aldosterone. J Endocrinol 186:1-20 (2005) doi:10.1677/joe.1.06017
- Booth RE et al. Aldosterone. Adv Physiol Educ 26:8-20 (2002) doi:10.1152/advan.00123.2015
- Lee IH et al. Regulation of epithelial Na+ channels by aldosterone: role of Sgk1. Clin Exp Pharmacol Physiol 35:235-41 (2008) doi:10.1111/j.1440-1681.2007.04844.x
- Viengchareun S et al. The mineralocorticoid receptor: insights into its molecular and (patho)physiological biology. Nucl Recept Signal 5:e012 (2007) doi:10.1621/nrs.05012
- Fuller PJ and Young MJ. Mechanisms of mineralocorticoid action. Hypertension 46:1227-35 (2005) doi:10.1161/01.HYP.0000193502.77417.17
- Verrey F et al. SGK1: aldosterone-induced relay of Na+ transport regulation in distal kidney nephron cells. Cell Physiol Biochem 13:21-8 (2003) doi:10.1159/000070246
- Pearce D and Kleyman TR. Salt, sodium channels, and SGK1. J Clin Invest 117:592-5 (2007) doi:10.1172/JCI31538
- Grossmann C and Gekle M. New aspects of rapid aldosterone signaling. Mol Cell Endocrinol 308:53-62 (2009) doi:10.1016/j.mce.2009.02.005
- Vallon V et al. Role of Sgk1 in salt and potassium homeostasis. Am J Physiol Regul Integr Comp Physiol 288:R4-10 (2005) doi:10.1152/ajpregu.00369.2004
- Rogerson FM et al. Dissecting mineralocorticoid receptor structure and function. J Steroid Biochem Mol Biol 85:389-96 (2003) doi:10.1016/S0960-0760(03)00200-0
- Wang J et al. SGK integrates insulin and mineralocorticoid regulation of epithelial sodium transport. Am J Physiol Renal Physiol 280:F303-13 (2001) doi:10.1152/ajprenal.2001.280.2.F303
- Good DW. Nongenomic actions of aldosterone on the renal tubule. Hypertension 49:728-39 (2007) doi:10.1161/01.HYP.0000259797.48382.b2
